MapMan bin: Secondary metabolism > phenolics > flavonoid biosynthesis > chalcones > chalcone synthase activity > chalcone synthase (CHS)
Species: Ananas comosus
Database: MapMan bin assignment (PLAZA 5.0)
Identifier: 9.2.2.2.1.1
Parent bin: Secondary metabolism > phenolics > flavonoid biosynthesis > chalcones > chalcone synthase activity

Genes assigned to this bin (1):
- LOC109723431 (chalcone synthase 1)
